# External stimuli response > damage

Organism: Zea mays
Source: MapMan bin assignment (MapMan store resource 537)

External stimuli response > damage > elicitor peptide precursor (proPEP) (1):
- LOC103645871 (precursor elicitor peptide1)

External stimuli response > damage > Pep-elicitor peptide receptor kinase (PEPR) (2):
LOC100381406, LOC103643254

Identifier: 26.8
Parent bin: External stimuli response
Child terms with annotated genes: External stimuli response > damage > elicitor peptide precursor (proPEP) (1); External stimuli response > damage > Pep-elicitor peptide receptor kinase (PEPR) (2)
